Organism: Brassica oleracea
Source: MapMan bin assignment (PLAZA 5.0)

Subgroup 1 (3):
BolC4t25281H, BolC6t39005H, BolC8t52696H

MapMan bin: Protein modification > glycosylation > N-linked glycosylation > paucimannosidic N-glycan formation
Identifier: 18.1.1.7
Parent bin: Protein modification > glycosylation > N-linked glycosylation
Child terms with annotated genes: Protein modification > glycosylation > N-linked glycosylation > paucimannosidic N-glycan formation > beta-N-acetylhexosaminidase (HEXO) (3)
